A KEGG organism pathway
Organism: Thalassomonas actiniarum (Prokaryotes > Bacteria > other Gammaproteobacteria > Thalassomonas)
Derived from the reference map by orthology, which does not show that the pathway is active here.

## Reactions
* Succinate semialdehyde => Succinate. Succinate semialdehyde + NAD+ + H2O <=> Succinate + NADH + H+ (R00713, EC 1.2.1.16). Catalysed by succinate-semialdehyde dehydrogenase / glutarate-semialdehyde dehydrogenase: SG35_005460.
* Succinate semialdehyde => Succinate. Succinate semialdehyde + NADP+ + H2O <=> Succinate + NADPH + H+ (R00714, EC 1.2.1.16, 1.2.1.79). Catalysed by succinate-semialdehyde dehydrogenase / glutarate-semialdehyde dehydrogenase: SG35_005460.
* L-Glutamate <=> Ammonia + 2-Oxoglutarate. L-Glutamate + NAD+ + H2O <=> 2-Oxoglutarate + Ammonia + NADH + H+ (R00243, EC 1.4.1.2). Catalysed by glutamate dehydrogenase: SG35_016670.
* L-Glutamate <=> Ammonia + 2-Oxoglutarate. L-Glutamate + NADP+ + H2O <=> 2-Oxoglutarate + Ammonia + NADPH + H+ (R00248, EC 1.4.1.13, 1.4.1.4). Catalysed by glutamate dehydrogenase (NADP+): SG35_009320; glutamate synthase (NADPH) large chain: gltB (SG35_002290); glutamate synthase (NADPH) small chain: SG35_002285.
* L-Glutamine + 2-Oxoglutarate => L-Glutamate. 2 L-Glutamate + NADP+ <=> L-Glutamine + 2-Oxoglutarate + NADPH + H+ (R00114, EC 1.4.1.13). Catalysed by glutamate synthase (NADPH) large chain: gltB; glutamate synthase (NADPH) small chain: SG35_002285.
* L-Glutamate => L-Glutamine. ATP + L-Glutamate + Ammonia <=> ADP + Orthophosphate + L-Glutamine (R00253, EC 6.3.1.2). Catalysed by glutamine synthetase: SG35_016455, glnA (SG35_024670).
* L-Glutamine => Ammonia + L-Glutamate. L-Glutamine + H2O <=> L-Glutamate + Ammonia (R00256, EC 3.5.1.2, 6.3.5.5). Catalysed by glutaminase: glsB (SG35_030970); carbamoyl-phosphate synthase large subunit: carB (SG35_011655); carbamoyl-phosphate synthase small subunit: carA (SG35_011650).
* L-Glutamine => Carbamoyl phosphate. 2 ATP + L-Glutamine + HCO3- + H2O <=> 2 ADP + Orthophosphate + L-Glutamate + Carbamoyl phosphate (R00575, EC 6.3.5.5). Catalysed by carbamoyl-phosphate synthase large subunit: carB; carbamoyl-phosphate synthase small subunit: carA.
* L-Glutamine => D-Glucosamine 6-phosphate. L-Glutamine + D-Fructose 6-phosphate <=> L-Glutamate + D-Glucosamine 6-phosphate (R00768, EC 2.6.1.16). Catalysed by glutamine---fructose-6-phosphate transaminase (isomerizing): SG35_018950, glmS (SG35_028260).
* L-Glutamine => 5-Phosphoribosylamine. 5-Phosphoribosylamine + Diphosphate + L-Glutamate <=> L-Glutamine + 5-Phospho-alpha-D-ribose 1-diphosphate + H2O (R01072, EC 2.4.2.14). Catalysed by amidophosphoribosyltransferase: purF (SG35_009650).
* (S)-1-Pyrroline-5-carboxylate <=> L-Glutamate. (S)-1-Pyrroline-5-carboxylate + NAD+ + 2 H2O <=> L-Glutamate + NADH + H+ (R00707, EC 1.2.1.88). Catalysed by RHH-type transcriptional regulator, proline utilization regulon repressor / proline dehydrogenase / delta 1-pyrroline-5-carboxylate dehydrogenase: putA (SG35_002380).
* (S)-1-Pyrroline-5-carboxylate <=> L-Glutamate. (S)-1-Pyrroline-5-carboxylate + NADP+ + 2 H2O <=> L-Glutamate + NADPH + H+ (R00708, EC 1.2.1.88). Catalysed by RHH-type transcriptional regulator, proline utilization regulon repressor / proline dehydrogenase / delta 1-pyrroline-5-carboxylate dehydrogenase: putA.
* Pyruvate => L-Alanine. L-Alanine + NAD+ + H2O <=> Pyruvate + Ammonia + NADH + H+ (R00396, EC 1.4.1.1). Catalysed by alanine dehydrogenase: ald (SG35_014860).
* L-Alanine => Pyruvate. L-Alanine + Glyoxylate <=> Pyruvate + Glycine (R00369, EC 2.6.1.44). Catalysed by alanine-glyoxylate transaminase / serine-glyoxylate transaminase / serine-pyruvate transaminase: SG35_020370, SG35_026970.
* L-Aspartate <=> Oxaloacetate. L-Aspartate + 2-Oxoglutarate <=> Oxaloacetate + L-Glutamate (R00355, EC 2.6.1.1). Catalysed by aspartate aminotransferase: SG35_027655.
* L-Aspartate => Oxaloacetate. L-Aspartate + H2O + Oxygen <=> Oxaloacetate + Ammonia + Hydrogen peroxide (R00357, EC 1.4.3.16). Catalysed by L-aspartate oxidase: nadB (SG35_005025).
* L-Asparagine => L-Aspartate. L-Asparagine + H2O <=> L-Aspartate + Ammonia (R00485, EC 3.5.1.1). Catalysed by L-asparaginase: ansA (SG35_013610).
* L-Aspartate <=> L-Asparagine. ATP + L-Aspartate + L-Glutamine + H2O <=> AMP + Diphosphate + L-Asparagine + L-Glutamate (R00578, EC 6.3.5.4). Catalysed by asparagine synthase (glutamine-hydrolysing): asnB (SG35_016660), asnB (SG35_025190).
* L-Aspartate => N6-(1,2-Dicarboxyethyl)-AMP. GTP + IMP + L-Aspartate <=> GDP + Orthophosphate + N6-(1,2-Dicarboxyethyl)-AMP (R01135, EC 6.3.4.4). Catalysed by adenylosuccinate synthase: SG35_002265.
* N6-(1,2-Dicarboxyethyl)-AMP => Fumarate. N6-(1,2-Dicarboxyethyl)-AMP <=> Fumarate + AMP (R01083, EC 4.3.2.2). Catalysed by adenylosuccinate lyase: purB (SG35_014925).
* L-Aspartate => N-Carbamoyl-L-aspartate. Carbamoyl phosphate + L-Aspartate <=> Orthophosphate + N-Carbamoyl-L-aspartate (R01397, EC 2.1.3.2). Catalysed by aspartate carbamoyltransferase catalytic subunit: SG35_023500.
* L-Aspartate => N-(L-Arginino)succinate. ATP + L-Citrulline + L-Aspartate <=> AMP + Diphosphate + N-(L-Arginino)succinate (R01954, EC 6.3.4.5). Catalysed by argininosuccinate synthase: SG35_003255.
* N-(L-Arginino)succinate => Fumarate. N-(L-Arginino)succinate <=> Fumarate + L-Arginine (R01086, EC 4.3.2.1). Catalysed by argininosuccinate lyase / amino-acid N-acetyltransferase: argH (SG35_003260).

This pathway is Alanine, aspartate and glutamate metabolism - Thalassomonas actiniarum.
KEGG pathway tact00250
Class: Metabolism > Amino acid metabolism
